Mureine biosynthesis in Thermosulfidibacter takaii ABI70S6

Genome GCF_001547735.1 (Aquificota); 10 of 11 orthologous groups present.

- MurA, UDP-N-acetylglucosamine enolpyruvyl transferase (COG0766; EC 2.5.1.7): AXH83_RS09225 (WP_068550699.1, 417 aa)
  phosphoenolpyruvate + UDP-N-acetyl-alpha-D-glucosamine = UDP-N-acetyl-3-O-(1-carboxyvinyl)-alpha-D-glucosamine + phosphate
- MurB, UDP-N-acetylmuramate dehydrogenase (COG0812; 1.3.1.98): AXH83_RS05450 (WP_068549841.1, 292 aa)
  UDP-N-acetyl-alpha-D-muramate + NADP(+) = UDP-N-acetyl-3-O-(1-carboxyvinyl)-alpha-D-glucosamine + NADPH + H(+)
- MurC, UDP-N-acetylmuramate-alanine ligase (COG0773; EC 6.3.2.8): AXH83_RS05455 (WP_068549842.1, 449 aa)
  UDP-N-acetyl-alpha-D-muramate + L-alanine + ATP = UDP-N-acetyl-alpha-D-muramoyl-L-alanine + ADP + phosphate + H(+)
- MurD, UDP-N-acetylmuramoylalanine-D-glutamate ligase (COG0771; EC 6.3.2.9): AXH83_RS05465 (WP_068549844.1, 442 aa)
  UDP-N-acetyl-alpha-D-muramoyl-L-alanine + D-glutamate + ATP = UDP-N-acetyl-alpha-D-muramoyl-L-alanyl-D-glutamate + ADP + phosphate + H(+)
- MurE, UDP-N-acetylmuramyl tripeptide synthase (COG0769; EC 6.3.2.13): AXH83_RS05480 (WP_068549847.1, 472 aa)
  UDP-N-acetyl-alpha-D-muramoyl-L-alanyl-D-glutamate + meso-2,6-diaminopimelate + ATP = UDP-N-acetyl-alpha-D-muramoyl-L-alanyl-gamma-D-glutamyl-meso-2,6-diaminopimelate + ADP + phosphate + H(+)
- MurF, UDP-N-acetylmuramyl pentapeptide synthase (COG0770; EC 6.3.2.10): AXH83_RS05475 (WP_068549846.1, 444 aa)
  UDP-N-acetyl-alpha-D-muramoyl-L-alanyl-gamma-D-glutamyl-L-lysine + D-alanyl-D-alanine + ATP = UDP-N-acetyl-alpha-D-muramoyl-L-alanyl-gamma-D-glutamyl-L-lysyl-D-alanyl-D-alanine + ADP + phosphate + H(+)
- Rfe, UDP-N-acetylmuramyl pentapeptide phosphotransferase/UDP-N-acetylglucosamine-1-phosphate transferase (COG0472; EC 2.7.8.13): AXH83_RS01475 (WP_231963411.1, 291 aa), AXH83_RS05470 (WP_068549845.1, 360 aa)
  UDP-N-acetyl-alpha-D-muramoyl-L-alanyl-gamma-D-glutamyl-L-lysyl-D-alanyl-D-alanine + di-trans,octa-cis-undecaprenyl phosphate = Mur2Ac(oyl-L-Ala-gamma-D-Glu-L-Lys-D-Ala-D-Ala)-di-trans,octa-cis-undecaprenyl diphosphate + UMP
- MurG, UDP-N-acetylglucosamine:LPS N-acetylglucosamine transferase (COG0707; EC 2.4.1.227): AXH83_RS05460 (WP_068549843.1, 351 aa)
  Mur2Ac(oyl-L-Ala-gamma-D-Glu-L-Lys-D-Ala-D-Ala)-di-trans,octa-cis-undecaprenyl diphosphate + UDP-N-acetyl-alpha-D-glucosamine = beta-D-GlcNAc-(1->4)-Mur2Ac(oyl-L-Ala-gamma-D-Glu-L-Lys-D-Ala-D-Ala)-di-trans,octa-cis-undecaprenyl diphosphate + UDP + H(+)
- DdlA, D-alanine-D-alanine ligase (COG1181; EC 6.3.2.4): AXH83_RS05445 (WP_068549840.1, 305 aa)
  2 D-alanine + ATP = D-alanyl-D-alanine + ADP + phosphate + H(+)
- Alr, Alanine racemase (COG0787; EC 5.1.1.1): AXH83_RS09255 (WP_068550703.1, 368 aa)
  L-alanine = D-alanine
Not found in this genome: MurI (COG0796)
